Lipids in Cyclobacterium qasimii M12 11B
Subsystem of EMBL GEMs Cyclobacterium qasimii M12 11B, a genome-scale metabolic model of Cyclobacterium qasimii M12 11B. It holds 6 reactions and 5 genes.
The model file names no subsystems; reactions are grouped by the subsystem or pathway that their identifiers have in BiGG, VMH, KEGG or MetaCyc, so a group may be only a fragment of its pathway.

- Acetyl-CoA + Decanoyl CoA ⇌ 3-Oxododecanoyl-CoA + CoA in the cytosol. Acetyl CoA C acyltransferase  decanoyl CoA (EC 2.3.1.16), encoded by WP_020889700.1.
- Acetyl-CoA + Dodecanoyl CoA n C120CoA ⇌ 3-Oxotetradecanoyl-CoA + CoA in the cytosol. Acetyl CoA C acyltransferase  dodecanoyl CoA, encoded by WP_020889700.1.
- O2 + 2 2-Methylbutanoyl-CoA → 2 H2O + 2 Trans-2-Methylbut-2-enoyl-CoA in the cytosol. Acyl CoA dehydrogenase  2 methylbutnoyl CoA (EC 1.3.99.2), encoded by WP_020889701.1.
- NAD+ + Decanoyl CoA ⇌ Trans-Dec-2-enoyl-CoA + H+ + NADH in the cytosol. Acyl CoA dehydrogenase  decanoyl CoA (EC 1.1.1, 1.3.99.3), encoded by WP_020890661.1.
- NAD+ + Dodecanoyl CoA n C120CoA ⇌ H+ + NADH + Trans Dodec 2 enoyl CoA in the cytosol. Acyl CoA dehydrogenase  dodecanoyl CoA, encoded by WP_020890661.1.
- Acetyl-CoA + 17 H+ + 6 Malonyl-CoA + 12 NADPH → 6 CO2 + 7 CoA + 5 H2O + 12 NADP+ + Tetradecanoate (n-C14:0) in the cytosol. B-ketoacyl synthetase (n-C14:0) (EC 2.3.1.41), encoded by WP_020888947.1 and WP_020890907.1.